Chorismate biosynthesis in Candida dubliniensis CD36

Class: Metabolic intermediate biosynthesis. Proteins placed by automatic annotation (unreviewed entries).

Sub-pathway: chorismate from D-erythrose 4-phosphate and phosphoenolpyruvate
Step 7 of 7: chorismate synthase (EC 4.2.3.5). Genes: Cd36_33360 (B9WMG9)
  5-O-(1-carboxyvinyl)-3-phosphoshikimate = chorismate + phosphate [RHEA:21020]
